Organism: Sus scrofa

Receptors in cell-cell communication lists:
LRP5: listed by ConnectomeDB2025; inferred from the human pair; PMID 37166989
LRP6: listed by ConnectomeDB2025; inferred from the human pair; PMID 37166989
LRP8: listed by ConnectomeDB2025; inferred from the human pair; PMID 37435859

Ligand: SELENOP